A KEGG organism pathway
Organism: Pestalotiopsis fici (Eukaryotes > Fungi > Ascomycetes > Sordariomycetes)
Derived from the reference map by orthology, which does not show that the pathway is active here.

Reaction sequence 1:
1. UDP => dUDP. dUDP + Thioredoxin disulfide + H2O <=> Thioredoxin + UDP (R02018, EC 1.17.4.1). Catalysed by ribonucleoside-diphosphate reductase subunit M1: PFICI_11420; ribonucleoside-diphosphate reductase subunit M2: PFICI_05343.
2. dUDP <=> dUTP. ATP + dUDP <=> ADP + dUTP (R02331, EC 2.7.4.6). Catalysed by nucleoside-diphosphate kinase: PFICI_09622.
3. dUTP => dUMP. dUTP + H2O <=> dUMP + Diphosphate (R02100, EC 3.6.1.23). Catalysed by dUTP diphosphatase: PFICI_01766.
4. dUMP => dTMP. dUMP + 5,10-Methylenetetrahydrofolate <=> Dihydrofolate + dTMP (R02101, EC 2.1.1.45). Catalysed by thymidylate synthase: PFICI_04582.
5. dTMP => dTDP. ATP + dTMP <=> ADP + dTDP (R02094, EC 2.7.4.9). Catalysed by dTMP kinase: PFICI_04146.
6. dTDP <=> dTTP. ATP + dTDP <=> ADP + dTTP (R02093, EC 2.7.4.6). Catalysed by nucleoside-diphosphate kinase: PFICI_09622.

Reaction sequence 2:
1. UMP <=> UDP. ATP + UMP <=> ADP + UDP (R00158, EC 2.7.4.14). Catalysed by UMP-CMP kinase: PFICI_01549.
2. UDP <=> UTP. ATP + UDP <=> ADP + UTP (R00156, EC 2.7.4.6). Catalysed by nucleoside-diphosphate kinase: PFICI_09622.
3. UTP => CTP. ATP + UTP + Ammonia <=> ADP + Orthophosphate + CTP (R00571, EC 6.3.4.2). Catalysed by CTP synthase: PFICI_06296. Alternatively: ATP + UTP + L-Glutamine + H2O <=> ADP + Orthophosphate + CTP + L-Glutamate (R00573, EC 6.3.4.2). Catalysed by CTP synthase: PFICI_06296.
4. CTP <=> CDP. ATP + CDP <=> ADP + CTP (R00570, EC 2.7.4.6). Catalysed by nucleoside-diphosphate kinase: PFICI_09622.

Reaction sequence 3:
1. ADP => dADP. dADP + Thioredoxin disulfide + H2O <=> Thioredoxin + ADP (R02017, EC 1.17.4.1). Catalysed by ribonucleoside-diphosphate reductase subunit M1: PFICI_11420; ribonucleoside-diphosphate reductase subunit M2: PFICI_05343.
2. dADP => dATP. ATP + dADP <=> ADP + dATP (R01137, EC 2.7.4.6). Catalysed by nucleoside-diphosphate kinase: PFICI_09622.
3. New starting compound: GDP => dGDP. dGDP + Thioredoxin disulfide + H2O <=> GDP + Thioredoxin (R02019, EC 1.17.4.1). Catalysed by ribonucleoside-diphosphate reductase subunit M1: PFICI_11420; ribonucleoside-diphosphate reductase subunit M2: PFICI_05343.
4. dGDP => dGTP. ATP + dGDP <=> ADP + dGTP (R01857, EC 2.7.4.6). Catalysed by nucleoside-diphosphate kinase: PFICI_09622.
5. New starting compound: CDP => dCDP. dCDP + Thioredoxin disulfide + H2O <=> Thioredoxin + CDP (R02024, EC 1.17.4.1). Catalysed by ribonucleoside-diphosphate reductase subunit M1: PFICI_11420; ribonucleoside-diphosphate reductase subunit M2: PFICI_05343.
6. dCDP <=> dCTP. ATP + dCDP <=> ADP + dCTP (R02326, EC 2.7.4.6). Catalysed by nucleoside-diphosphate kinase: PFICI_09622.
7. New starting compound: UDP => dUDP. Reaction R02018 (PFICI_11420, PFICI_05343), as in step 1 of reaction sequence 1.
8. dUDP <=> dUTP. Reaction R02331 (PFICI_09622), as in step 2 of reaction sequence 1.

Reaction sequence 4:
1. L-Glutamine => Carbamoyl phosphate. 2 ATP + L-Glutamine + HCO3- + H2O <=> 2 ADP + Orthophosphate + L-Glutamate + Carbamoyl phosphate (R00575, EC 6.3.5.5). Catalysed by carbamoyl-phosphate synthase large subunit: PFICI_00551; carbamoyl-phosphate synthase small subunit: PFICI_05206; carbamoyl-phosphate synthase / aspartate carbamoyltransferase: PFICI_05144.
2. Carbamoyl phosphate => N-Carbamoyl-L-aspartate. Carbamoyl phosphate + L-Aspartate <=> Orthophosphate + N-Carbamoyl-L-aspartate (R01397, EC 2.1.3.2). Catalysed by carbamoyl-phosphate synthase / aspartate carbamoyltransferase: PFICI_05144.
3. N-Carbamoyl-L-aspartate <=> (S)-Dihydroorotate. (S)-Dihydroorotate + H2O <=> N-Carbamoyl-L-aspartate (R01993, EC 3.5.2.3). Catalysed by dihydroorotase: PFICI_14096.
4. (S)-Dihydroorotate <=> Orotate. (S)-Dihydroorotate + Fumarate <=> Orotate + Succinate (R01867, EC 1.3.98.1). Catalysed by dihydroorotate dehydrogenase (fumarate): PFICI_13125. Alternatively: (S)-Dihydroorotate + Quinone <=> Orotate + Hydroquinone (R01868, EC 1.3.5.2). Catalysed by dihydroorotate dehydrogenase: PFICI_04984.
5. Orotate + 5-Phospho-alpha-D-ribose 1-diphosphate <=> Orotidine 5'-phosphate. Orotidine 5'-phosphate + Diphosphate <=> Orotate + 5-Phospho-alpha-D-ribose 1-diphosphate (R01870, EC 2.4.2.10). Catalysed by orotate phosphoribosyltransferase: PFICI_05613; uridine monophosphate synthetase: PFICI_11454.
6. Orotidine 5'-phosphate => UMP. Orotidine 5'-phosphate <=> UMP + CO2 (R00965, EC 4.1.1.23). Catalysed by uridine monophosphate synthetase: PFICI_11454.

Further reactions:
* 5,6-Dihydrouracil <=> 3-Ureidopropionate. 5,6-Dihydrouracil + H2O <=> 3-Ureidopropionate (R02269, EC 3.5.2.2). Catalysed by dihydropyrimidinase: PFICI_03893, PFICI_12321, PFICI_14262.
* (R)-5,6-Dihydrothymine <=> (R)-3-Ureidoisobutyrate. (R)-5,6-Dihydrothymine + H2O <=> (R)-3-Ureidoisobutyrate (R03055, EC 3.5.2.2). Catalysed by dihydropyrimidinase: PFICI_03893, PFICI_12321, PFICI_14262.
* 3-Oxopropanoate => 3-Hydroxypropanoate. 3-Hydroxypropanoate + NADP+ <=> 3-Oxopropanoate + NADPH + H+ (R09289, EC 1.1.1.-). Catalysed by 3-hydroxy acid dehydrogenase / malonic semialdehyde reductase: PFICI_04976, PFICI_05706, PFICI_07874.
* Uracil => UMP. UMP + Diphosphate <=> Uracil + 5-Phospho-alpha-D-ribose 1-diphosphate (R00966, EC 2.4.2.9). Catalysed by uracil phosphoribosyltransferase: PFICI_12103, PFICI_14547.
* UMP => Uridine. UMP + H2O <=> Uridine + Orthophosphate (R00963, EC 3.1.3.5). Catalysed by 5'/3'-nucleotidase: PFICI_00686.
* Uridine => UMP. ATP + Uridine <=> ADP + UMP (R00964, EC 2.7.1.48). Catalysed by uridine kinase: PFICI_14552.
* Uracil <=> Pseudouridine 5'-phosphate. Uracil + D-Ribose 5-phosphate <=> Pseudouridine 5'-phosphate + H2O (R01055, EC 4.2.1.70). Catalysed by pseudouridylate synthase / pseudouridine kinase: PFICI_00829.
* Uridine => UMP. UTP + Uridine <=> UDP + UMP (R00967). Catalysed by uridine kinase: PFICI_14552.
* Uridine => UMP. GTP + Uridine <=> GDP + UMP (R00968, EC 2.7.1.48). Catalysed by uridine kinase: PFICI_14552.
* Uridine => UMP. ITP + Uridine <=> IDP + UMP (R00970). Catalysed by uridine kinase: PFICI_14552.
* Uridine => Uracil. Uridine + H2O <=> Uracil + D-Ribose (R01080, EC 3.2.2.3). Catalysed by uridine nucleosidase: PFICI_01850.
* Uridine => UMP. dGTP + Uridine <=> dGDP + UMP (R01880). Catalysed by uridine kinase: PFICI_14552.
* Uridine => UMP. dTTP + Uridine <=> dTDP + UMP (R02097). Catalysed by uridine kinase: PFICI_14552.
* Uridine => UMP. dCTP + Uridine <=> dCDP + UMP (R02327). Catalysed by uridine kinase: PFICI_14552.
* Uridine => UMP. dUTP + Uridine <=> dUDP + UMP (R02332). Catalysed by uridine kinase: PFICI_14552.
* UDP => UMP. UDP + H2O <=> UMP + Orthophosphate (R00155, EC 3.6.1.5). Catalysed by Golgi apyrase: PFICI_05697.
* dUMP => dUDP. ATP + dUMP <=> ADP + dUDP (R02098, EC 2.7.4.9). Catalysed by dTMP kinase: PFICI_04146.
* dUMP => Deoxyuridine. dUMP + H2O <=> Deoxyuridine + Orthophosphate (R02102, EC 3.1.3.5, 3.1.3.89). Catalysed by 5'/3'-nucleotidase: PFICI_00686; 5'-deoxynucleotidase: PFICI_04207, PFICI_05943.
* dTMP => Thymidine. dTMP + H2O <=> Thymidine + Orthophosphate (R01569, EC 3.1.3.5, 3.1.3.89). Catalysed by 5'/3'-nucleotidase: PFICI_00686; 5'-deoxynucleotidase: PFICI_04207, PFICI_05943.
* dTDP => dTMP. dTDP + H2O <=> dTMP + Orthophosphate (R02092, EC 3.6.1.5). Catalysed by Golgi apyrase: PFICI_05697.
* dTTP => dTDP. dTTP + H2O <=> dTDP + Orthophosphate (R02095, EC 3.6.1.5). Catalysed by Golgi apyrase: PFICI_05697.
* dTTP => dTMP. dTTP + H2O <=> dTMP + Diphosphate (R11323, EC 3.6.1.-). Catalysed by nucleoside triphosphate pyrophosphatase: PFICI_06253.
* UTP => UDP. UTP + H2O <=> UDP + Orthophosphate (R00159, EC 3.6.1.5). Catalysed by Golgi apyrase: PFICI_05697.
* UTP => UMP. UTP + H2O <=> UMP + Diphosphate (R00662, EC 3.6.1.-). Catalysed by nucleoside triphosphate pyrophosphatase: PFICI_06253.
* CTP => CMP. CTP + H2O <=> CMP + Diphosphate (R00515, EC 3.6.1.-). Catalysed by nucleoside triphosphate pyrophosphatase: PFICI_06253.
* Cytosine => Uracil. Cytosine + H2O <=> Uracil + Ammonia (R00974, EC 3.5.4.1). Catalysed by cytosine/creatinine deaminase: PFICI_01750.
* Cytidine => CMP. ATP + Cytidine <=> ADP + CMP (R00513, EC 2.7.1.48). Catalysed by uridine kinase: PFICI_14552.
* CMP => Cytidine. CMP + H2O <=> Cytidine + Orthophosphate (R00511, EC 3.1.3.5). Catalysed by 5'/3'-nucleotidase: PFICI_00686.
* Cytidine => CMP. UTP + Cytidine <=> UDP + CMP (R00516). Catalysed by uridine kinase: PFICI_14552.
* CMP <=> CDP. ATP + CMP <=> ADP + CDP (R00512, EC 2.7.4.14). Catalysed by UMP-CMP kinase: PFICI_01549.
* CDP => CMP. CDP + H2O <=> CMP + Orthophosphate (R00514, EC 3.6.1.5). Catalysed by Golgi apyrase: PFICI_05697.
* dCMP => dUMP. dCMP + H2O <=> dUMP + Ammonia (R01663, EC 3.5.4.12). Catalysed by dCMP deaminase: PFICI_07090.
* dCMP => Deoxycytidine. dCMP + H2O <=> Deoxycytidine + Orthophosphate (R01664, EC 3.1.3.5, 3.1.3.89). Catalysed by 5'/3'-nucleotidase: PFICI_00686; 5'-deoxynucleotidase: PFICI_04207, PFICI_05943.
* dCMP <=> dCDP. ATP + dCMP <=> ADP + dCDP (R01665, EC 2.7.4.14). Catalysed by UMP-CMP kinase: PFICI_01549.
* 2'-Deoxy-5-hydroxymethylcytidine-5'-diphosphate => 2'-Deoxy-5-hydroxymethylcytidine-5'-triphosphate. 2'-Deoxy-5-hydroxymethylcytidine-5'-diphosphate + ATP <=> 2'-Deoxy-5-hydroxymethylcytidine-5'-triphosphate + ADP (R00139, EC 2.7.4.6). Catalysed by nucleoside-diphosphate kinase: PFICI_09622.
* Deoxycytidine => Deoxyuridine. Deoxycytidine + H2O <=> Deoxyuridine + Ammonia (R02485, EC 3.5.4.5). Catalysed by cytidine deaminase: PFICI_00476.
* Cytidine => CMP. GTP + Cytidine <=> GDP + CMP (R00517, EC 2.7.1.48). Catalysed by uridine kinase: PFICI_14552.
* Cytidine => CMP. dATP + Cytidine <=> dADP + CMP (R01548). Catalysed by uridine kinase: PFICI_14552.
* Cytidine => Uridine. Cytidine + H2O <=> Uridine + Ammonia (R01878, EC 3.5.4.5). Catalysed by cytidine deaminase: PFICI_00476.
* Cytidine => CMP. dGTP + Cytidine <=> dGDP + CMP (R02091). Catalysed by uridine kinase: PFICI_14552.
* Cytidine => CMP. dCTP + Cytidine <=> dCDP + CMP (R02371). Catalysed by uridine kinase: PFICI_14552.
* Cytidine => CMP. dUTP + Cytidine <=> dUDP + CMP (R02372). Catalysed by uridine kinase: PFICI_14552.
* CTP => CDP. CTP + H2O <=> CDP + Orthophosphate (R00569, EC 3.6.1.5). Catalysed by Golgi apyrase: PFICI_05697.
* 5-Methylcytosine => Thymine. 5-Methylcytosine + H2O <=> Thymine + Ammonia (R01411, EC 3.5.4.1). Catalysed by cytosine/creatinine deaminase: PFICI_01750.
* Pseudouridine => Pseudouridine 5'-phosphate. ATP + Pseudouridine <=> ADP + Pseudouridine 5'-phosphate (R03315, EC 2.7.1.83). Catalysed by pseudouridylate synthase / pseudouridine kinase: PFICI_00829.
* 3'-UMP => Uridine. 3'-UMP + H2O <=> Uridine + Orthophosphate (R01877, EC 3.1.3.6). Catalysed by 5'/3'-nucleotidase: PFICI_00686.
* 3'-CMP => Cytidine. 3'-CMP + H2O <=> Cytidine + Orthophosphate (R02370, EC 3.1.3.6). Catalysed by 5'/3'-nucleotidase: PFICI_00686.

This pathway is Pyrimidine metabolism - Pestalotiopsis fici.
KEGG pathway pfy00240
Class: Metabolism > Nucleotide metabolism

Modules complete in this genome:
* Pyrimidine ribonucleotide biosynthesis, UMP => UDP/UTP,CDP/CTP (M00052)
* Deoxyribonucleotide biosynthesis, ADP/GDP/CDP/UDP => dATP/dGTP/dCTP/dUTP (M00053)
* Pyrimidine deoxyribonucleotide biosynthesis, UDP => dTTP (M00938)
